# Thiamine metabolism - Ziziphus jujuba (Chinese jujube)
KEGG pathway zju00730
Organism: Ziziphus jujuba (Chinese jujube) (Eukaryotes > Plants > Eudicots > Buckthorn family)
Genes are placed on KEGG's reference pathway by orthology. The organism may not use every step.
Class: Metabolism > Metabolism of cofactors and vitamins

Thiamine biosynthesis, plants, AIR (+ NAD+) => TMP/thiamine/TPP (module M00897, complete in this genome)
Step 1: Glycine + NAD+ => ADP-5-ethyl-4-methylthiazole-2-carboxylate. NAD+ + Glycine + [Protein]-L-cysteine <=> ADP-5-ethyl-4-methylthiazole-2-carboxylate + Nicotinamide + [Protein]-dehydroalanine + 3 H2O (R10685, EC 2.4.2.60). Catalysed by cysteine-dependent adenosine diphosphate thiazole synthase: 107407137, 107420469.
Step 2: ADP-5-ethyl-4-methylthiazole-2-carboxylate => 2-(2-Carboxy-4-methylthiazol-5-yl)ethyl phosphate. Reaction R10711. No gene is listed for this step.
Step 3: New starting compound: Aminoimidazole ribotide => 4-Amino-2-methyl-5-(phosphooxymethyl)pyrimidine. Aminoimidazole ribotide + S-Adenosyl-L-methionine <=> 4-Amino-2-methyl-5-(phosphooxymethyl)pyrimidine + 5'-Deoxyadenosine + L-Methionine + Formate + CO (R03472, EC 4.1.99.17). Catalysed by phosphomethylpyrimidine synthase: 107410828.
Step 4: 4-Amino-2-methyl-5-(phosphooxymethyl)pyrimidine => 4-Amino-5-hydroxymethyl-2-methylpyrimidine diphosphate. ATP + 4-Amino-2-methyl-5-(phosphooxymethyl)pyrimidine <=> ADP + 4-Amino-5-hydroxymethyl-2-methylpyrimidine diphosphate (R04509, EC 2.7.4.7). Catalysed by hydroxymethylpyrimidine kinase / phosphomethylpyrimidine kinase / thiamine-phosphate diphosphorylase: 107415191.
Step 5: 4-Amino-5-hydroxymethyl-2-methylpyrimidine diphosphate + 2-(2-Carboxy-4-methylthiazol-5-yl)ethyl phosphate => Thiamin monophosphate. 4-Amino-5-hydroxymethyl-2-methylpyrimidine diphosphate + 2-(2-Carboxy-4-methylthiazol-5-yl)ethyl phosphate <=> Thiamin monophosphate + Diphosphate + CO2 (R10712, EC 2.5.1.3). Catalysed by hydroxymethylpyrimidine kinase / phosphomethylpyrimidine kinase / thiamine-phosphate diphosphorylase: 107415191.
Step 6: Thiamin monophosphate => Thiamine. Thiamin monophosphate + H2O <=> Thiamine + Orthophosphate (R02135, EC 3.1.3.100). Catalysed by ribosome biogenesis GTPase / thiamine phosphate phosphatase: 107432357; thiamine phosphate phosphatase / amino-HMP aminohydrolase: 107412307, 107434242.
Step 7: Thiamine => Thiamin diphosphate. ATP + Thiamine <=> AMP + Thiamin diphosphate (R00619, EC 2.7.6.2). Catalysed by thiamine pyrophosphokinase: 107426275.

Thiamine salvage pathway, HMP/HET => TMP (module M00899, complete in this genome)
Step 1: 5-(2-Hydroxyethyl)-4-methylthiazole => 4-Methyl-5-(2-phosphooxyethyl)thiazole. ATP + 5-(2-Hydroxyethyl)-4-methylthiazole <=> ADP + 4-Methyl-5-(2-phosphooxyethyl)thiazole (R04448, EC 2.7.1.50). Catalysed by hydroxyethylthiazole kinase: 107422606.
Step 2: New starting compound: 4-Amino-5-hydroxymethyl-2-methylpyrimidine => 4-Amino-2-methyl-5-(phosphooxymethyl)pyrimidine. ATP + 4-Amino-5-hydroxymethyl-2-methylpyrimidine <=> ADP + 4-Amino-2-methyl-5-(phosphooxymethyl)pyrimidine (R03471, EC 2.7.1.49). Catalysed by hydroxymethylpyrimidine kinase / phosphomethylpyrimidine kinase / thiamine-phosphate diphosphorylase: 107415191.
Step 3: 4-Amino-2-methyl-5-(phosphooxymethyl)pyrimidine => 4-Amino-5-hydroxymethyl-2-methylpyrimidine diphosphate. Reaction R04509 (107415191), as in step 4 of module M00897.
Step 4: 4-Amino-5-hydroxymethyl-2-methylpyrimidine diphosphate + 4-Methyl-5-(2-phosphooxyethyl)thiazole => Thiamin monophosphate. 4-Amino-5-hydroxymethyl-2-methylpyrimidine diphosphate + 4-Methyl-5-(2-phosphooxyethyl)thiazole <=> Diphosphate + Thiamin monophosphate (R03223, EC 2.5.1.3). Catalysed by hydroxymethylpyrimidine kinase / phosphomethylpyrimidine kinase / thiamine-phosphate diphosphorylase: 107415191.

Further reactions
Thiamin diphosphate => Thiamin monophosphate. Thiamin diphosphate + H2O <=> Thiamin monophosphate + Orthophosphate (R00615, EC 3.6.1.15, 3.6.1.-). Catalysed by nucleoside-triphosphatase: 107424297; ribosome biogenesis GTPase / thiamine phosphate phosphatase: 107432357.
Thiamin diphosphate => Thiamin triphosphate. Thiamin diphosphate + ADP <=> Thiamin triphosphate + AMP (R11319, EC 2.7.4.3). Catalysed by adenylate kinase: 107413609, 107418162, 107421496, 107427278, 107427854, 107428356, 107432862.
N-Formyl-4-amino-5-aminomethyl-2-methylpyrimidine => 4-Amino-5-aminomethyl-2-methylpyrimidine. N-Formyl-4-amino-5-aminomethyl-2-methylpyrimidine + H2O <=> 4-Amino-5-aminomethyl-2-methylpyrimidine + Formate (R11313, EC 3.5.1.-). Catalysed by formylaminopyrimidine deformylase / aminopyrimidine aminohydrolase: 107418978.
4-Amino-5-aminomethyl-2-methylpyrimidine => 4-Amino-5-hydroxymethyl-2-methylpyrimidine. 4-Amino-5-aminomethyl-2-methylpyrimidine + H2O <=> 4-Amino-5-hydroxymethyl-2-methylpyrimidine + Ammonia (R09993, EC 3.5.99.-). Catalysed by formylaminopyrimidine deformylase / aminopyrimidine aminohydrolase: 107418978; thiamine phosphate phosphatase / amino-HMP aminohydrolase: 107412307, 107434242.
D-Glyceraldehyde 3-phosphate + Pyruvate => 1-Deoxy-D-xylulose 5-phosphate. Pyruvate + D-Glyceraldehyde 3-phosphate <=> 1-Deoxy-D-xylulose 5-phosphate + CO2 (R05636, EC 2.2.1.7). Catalysed by 1-deoxy-D-xylulose-5-phosphate synthase: 107413508, 107421238, 107423308, 107425053.
[Enzyme]-cysteine + L-Cysteine => [Enzyme]-S-sulfanylcysteine. [Enzyme]-cysteine + L-Cysteine <=> [Enzyme]-S-sulfanylcysteine + L-Alanine (R07460, EC 2.8.1.7). Catalysed by cysteine desulfurase: 107425027.

Modules complete in this genome
Thiamine biosynthesis, plants, AIR (+ NAD+) => TMP/thiamine/TPP (M00897)
Thiamine salvage pathway, HMP/HET => TMP (M00899)
